L-tryptophan biosynthesis in Thermaerobacter marianensis DSM 12885

Class: Amino-acid biosynthesis. Proteins placed by automatic annotation (unreviewed entries).

Sub-pathway: L-tryptophan from chorismate
Step 2 of 5: anthranilate phosphoribosyltransferase (EC 2.4.2.18). Genes: trpD (Tmar_1454, E6SGB5)
  N-(5-phospho-beta-D-ribosyl)anthranilate + diphosphate = 5-phospho-alpha-D-ribose 1-diphosphate + anthranilate [RHEA:11768]
Step 3 of 5: phosphoribosylanthranilate isomerase (EC 5.3.1.24). Genes: trpF (Tmar_1452, E6SGB3)
  N-(5-phospho-beta-D-ribosyl)anthranilate = 1-(2-carboxyphenylamino)-1-deoxy-D-ribulose 5-phosphate [RHEA:21540]
Step 4 of 5: indole-3-glycerol-phosphate synthase (EC 4.1.1.48). Genes: Tmar_1453 (E6SGB4)
  1-(2-carboxyphenylamino)-1-deoxy-D-ribulose 5-phosphate + H(+) = (1S,2R)-1-C-(indol-3-yl)glycerol 3-phosphate + CO2 + H2O [RHEA:23476]
Step 5 of 5: tryptophan synthase (EC 4.2.1.20). Genes: trpA (Tmar_1450, E6SMS1), trpB (Tmar_1451, E6SMS2)
  (1S,2R)-1-C-(indol-3-yl)glycerol 3-phosphate + L-serine = D-glyceraldehyde 3-phosphate + L-tryptophan + H2O [RHEA:10532]
